Archaeal ribosomal proteins in Halomicroarcula marina DT1

Genome GCF_024218775.1 (Euryarchaeota); 25 of 33 orthologous groups present.

- Rpl7Ae, Ribosomal protein L7Ae (RNA K-turn-binding protein) (COG1358): NJQ44_RS11375 (WP_254271470.1, 120 aa)
- RPP1A, Ribosomal protein L12E/L44/L45/RPP1/RPP2 (COG2058): NJQ44_RS12475 (WP_254271676.1, 112 aa)
- RPL15A, Ribosomal protein L15E (COG1632): NJQ44_RS04200 (WP_254273432.1, 196 aa)
- RPL18A, Ribosomal protein L18E (COG1727): NJQ44_RS11515 (WP_254271495.1, 116 aa)
- RPL19A, Ribosomal protein L19E (COG2147): NJQ44_RS13310 (WP_254271835.1, 149 aa)
- RPL20A, Ribosomal protein L20A (L18A) (COG2157): NJQ44_RS16710 (WP_254272467.1, 57 aa)
- RPL21A, Ribosomal protein L21E (COG2139): NJQ44_RS07640 (WP_254274090.1, 97 aa)
- RPL24A, Ribosomal protein L24E (COG2075): NJQ44_RS11365 (WP_254271468.1, 114 aa)
- RPL31A, Ribosomal protein L31E (COG2097): NJQ44_RS16730 (WP_254272471.1, 92 aa)
- Rpl32e, Ribosomal protein L32E (COG1717): NJQ44_RS13305 (WP_256557168.1, 283 aa)
- RPL43A, Ribosomal protein L37AE/L43A (COG1997): NJQ44_RS05185 (WP_254273619.1, 91 aa)
- RPL37A, Ribosomal protein L37E (COG2126): NJQ44_RS09225 (WP_220587618.1, 57 aa)
- RPL39, Ribosomal protein L39E (COG2167): NJQ44_RS16735 (WP_135303897.1, 50 aa)
- RPL40A, Ribosomal protein L40E (COG1552): NJQ44_RS01500 (WP_254272915.1, 49 aa)
- RPL42A, Ribosomal protein L44E (COG1631): NJQ44_RS07225 (WP_254274013.1, 92 aa)
- RPS3A, Ribosomal protein S3AE (COG1890): NJQ44_RS12780 (WP_254271734.1, 214 aa)
- RPS4A, Ribosomal protein S4E (COG1471): NJQ44_RS13280 (WP_254271830.1, 233 aa)
- RPS6A, Ribosomal protein S6E (S10) (COG2125): NJQ44_RS02295 (WP_254273067.1, 129 aa)
- RPS8A, Ribosomal protein S8E (COG2007): NJQ44_RS13135 (WP_254271803.1, 123 aa)
- RPS17A, Ribosomal protein S17E (COG1383): NJQ44_RS11560 (WP_254271502.1, 63 aa)
- RPS19A, Ribosomal protein S19E (S16A) (COG2238): NJQ44_RS16360 (WP_254272400.1, 153 aa)
- RPS24A, Ribosomal protein S24E (COG2004): NJQ44_RS00020 (WP_254272637.1, 101 aa)
- RPS27ae, Ribosomal protein S27AE (COG1998): NJQ44_RS00025 (WP_254272638.1, 43 aa)
- RPS27A, Ribosomal protein S27E (COG2051): NJQ44_RS07220 (WP_254274012.1, 57 aa)
- RPS28A, Ribosomal protein S28E/S33 (COG2053): NJQ44_RS11370 (WP_254271469.1, 75 aa)
Not found in this genome: RPL13 (COG4352), RPL14A (COG2163), RPL30E (COG1911), RPL34A (COG2174), Rpl35A (COG2451), RPS25 (COG4901), RPS26B (COG4830), RPS30 (COG4919)
